MapMan bin: Cytoskeleton organisation > microtubular network > microtubule dynamics > microtubule (MT) plus-end-tracking
Species: Schrenkiella parvula
Database: MapMan bin assignment (PLAZA 5.0)
Identifier: 20.1.5.1
Parent bin: Cytoskeleton organisation > microtubular network > microtubule dynamics
Child terms with annotated genes: Cytoskeleton organisation > microtubular network > microtubule dynamics > microtubule (MT) plus-end-tracking > MT plus-end-tracking protein (EB1) (3); Cytoskeleton organisation > microtubular network > microtubule dynamics > microtubule (MT) plus-end-tracking > MT plus-end-tracking protein (GPT) (2); Cytoskeleton organisation > microtubular network > microtubule dynamics > microtubule (MT) plus-end-tracking > MT plus-end-tracking protein (SPR1) (6)

Cytoskeleton organisation > microtubular network > microtubule dynamics > microtubule (MT) plus-end-tracking > MT plus-end-tracking protein (EB1) (3):
- Sp2g25680
- Sp5g14240
- Sp2g29390

Cytoskeleton organisation > microtubular network > microtubule dynamics > microtubule (MT) plus-end-tracking > MT plus-end-tracking protein (GPT) (2):
Sp4g19390, Sp5g09010

Cytoskeleton organisation > microtubular network > microtubule dynamics > microtubule (MT) plus-end-tracking > MT plus-end-tracking protein (SPR1) (6):
- Sp1g22340
- Sp2g14500
- Sp3g01260
- Sp5g24280
- Sp6g28500
- Sp7g21390
